Organism: Salinimicrobium sediminis. Proteins placed by automatic annotation (unreviewed entries).

Member: 6-carboxytetrahydropterin synthase (EC 4.1.2.50). Genes: SAMN06296241_0763 (A0A285X1L8), SAMN06296241_2568 (A0A285X6T8)
  7,8-dihydroneopterin 3'-triphosphate + H2O = 6-carboxy-5,6,7,8-tetrahydropterin + triphosphate + acetaldehyde + 2 H(+) [RHEA:27966]
Member: 7-carboxy-7-deazaguanine synthase (EC 4.3.99.3). Genes: queE (SAMN06296241_2345, A0A285X694)
  6-carboxy-5,6,7,8-tetrahydropterin + H(+) = 7-carboxy-7-carbaguanine + NH4(+) [RHEA:27974]

Pathway: 7-cyano-7-deazaguanine biosynthesis (purine metabolism) in Salinimicrobium sediminis.
